Gluconeogenesis in Rhodonellum psychrophilum GCM71 = DSM 17998

Class: Carbohydrate biosynthesis. Proteins placed by automatic annotation (unreviewed entries).

Member: pyruvate, water dikinase (EC 2.7.9.2). Genes: P872_20475 (U5BX08)
  pyruvate + ATP + H2O = phosphoenolpyruvate + AMP + phosphate + 2 H(+) [RHEA:11364]
Member: glucose-6-phosphate isomerase (EC 5.3.1.9). Genes: pgi (P872_16270, U5C0T2)
  alpha-D-glucose 6-phosphate = beta-D-fructose 6-phosphate [RHEA:11816]
Member: triose-phosphate isomerase (EC 5.3.1.1). Genes: tpiA (P872_01925, U5C6G9)
  D-glyceraldehyde 3-phosphate = dihydroxyacetone phosphate [RHEA:18585]
Member: phosphoenolpyruvate carboxykinase (ATP) (EC 4.1.1.49). Genes: pckA (P872_07845, U5BWA2)
  oxaloacetate + ATP = phosphoenolpyruvate + ADP + CO2 [RHEA:18617]
